Pathway: Phosphonate and phosphinate metabolism - Aspergillus luchuensis
KEGG pathway aluc00440
Organism: Aspergillus luchuensis (Eukaryotes > Fungi > Ascomycetes > Eurotiomycetes)
Genes are placed on KEGG's reference pathway by orthology. The organism may not use every step.
Class: Metabolism > Metabolism of other amino acids

[Reactions]
- 2-Aminoethylphosphonate => CMP-2-aminoethylphosphonate. CTP + 2-Aminoethylphosphonate <=> Diphosphate + CMP-2-aminoethylphosphonate (R04247, EC 2.7.7.14). Catalysed by ethanolamine-phosphate cytidylyltransferase: AKAW2_51066S.
- CMP-2-aminoethylphosphonate => Diacylglyceryl-2-aminoethylphosphonate. CMP-2-aminoethylphosphonate + 1,2-Diacyl-sn-glycerol <=> CMP + Diacylglyceryl-2-aminoethylphosphonate (R04920, EC 2.7.8.1). Catalysed by ethanolaminephosphotransferase: AKAW2_70620S, AKAW2_80825S.
- N-Trimethyl-2-aminoethylphosphonate => CMP-N-trimethyl-2-aminoethylphosphonate. CTP + N-Trimethyl-2-aminoethylphosphonate <=> Diphosphate + CMP-N-trimethyl-2-aminoethylphosphonate (R02590, EC 2.7.7.15). Catalysed by choline-phosphate cytidylyltransferase: AKAW2_30899A.
- 2-Aminoethylphosphonate => (2-Amino-1-hydroxyethyl)phosphonate. 2-Aminoethylphosphonate + 2-Oxoglutarate + Oxygen <=> (2-Amino-1-hydroxyethyl)phosphonate + Succinate + CO2 (R10724, EC 1.14.11.46). Catalysed by 2-aminoethylphosphonate dioxygenase: AKAW2_10681S.
